Organism: Anaerostipes caccae L1-92. Proteins placed by automatic annotation (unreviewed entries).

Member: phosphopentomutase (EC 5.4.2.7). Genes: deoB (ANACAC_01682, B0MDN9)
  2-deoxy-alpha-D-ribose 1-phosphate = 2-deoxy-D-ribose 5-phosphate [RHEA:27658]
  alpha-D-ribose 1-phosphate = D-ribose 5-phosphate [RHEA:18793]

Pathway: 5-phospho-alpha-D-ribose 1-diphosphate biosynthesis (metabolic intermediate biosynthesis) in Anaerostipes caccae L1-92.
